Organism: Triticum turgidum
Source: MapMan bin assignment (PLAZA 5.0)

Genes assigned to this bin (2):
- TRITD6Av1G212000
- TRITD6Bv1G207940

MapMan bin: Cell cycle organisation > mitosis and meiosis > chromosome segregation > centromere assembly and maintenance > chromosome passenger complex (CPC) > component BORR
Identifier: 13.3.2.2.1.3
Parent bin: Cell cycle organisation > mitosis and meiosis > chromosome segregation > centromere assembly and maintenance > chromosome passenger complex (CPC)
